Glycerolipid metabolism - Apteryx mantelli mantelli (North Island brown kiwi)
KEGG pathway aam00561
Organism: Apteryx mantelli mantelli (North Island brown kiwi) (Eukaryotes > Animals > Birds > Palaeognathae)
Genes are placed on KEGG's reference pathway by orthology. The organism may not use every step.
Class: Metabolism > Lipid metabolism

Triacylglycerol biosynthesis (module M00089, complete in this genome):
1) sn-Glycerol 3-phosphate => 1-Acyl-sn-glycerol 3-phosphate. sn-Glycerol 3-phosphate + Acyl-CoA <=> 1-Acyl-sn-glycerol 3-phosphate + CoA (R00851, EC 2.3.1.15). Catalysed by glycerol-3-phosphate O-acyltransferase 1/2: GPAM (106483729), GPAT2 (106493807); glycerol-3-phosphate O-acyltransferase 3/4: GPAT4 (106487783), 106494834, 106494838.
2) 1-Acyl-sn-glycerol 3-phosphate => Phosphatidate. Phosphatidate + CoA <=> 1-Acyl-sn-glycerol 3-phosphate + Acyl-CoA (R02241, EC 2.3.1.51). Catalysed by lysophosphatidate acyltransferase: AGPAT2 (106483771), 106496109, AGPAT1 (106497448); lysocardiolipin and lysophospholipid acyltransferase: LCLAT1 (106490433); lysophospholipid acyltransferase 1/2: MBOAT2 (106494724), MBOAT1 (106500329); lysophosphatidic acid acyltransferase / lysophosphatidylinositol acyltransferase: AGPAT3 (106483680), AGPAT4 (106486823); lysophosphatidiate acyltransferase: AGPAT5 (106493229).
3) Phosphatidate => 1,2-Diacyl-sn-glycerol. Phosphatidate + H2O <=> 1,2-Diacyl-sn-glycerol + Orthophosphate (R02239, EC 3.1.3.4). Catalysed by phospholipid phosphatase: 106486389, 106486390, PLPP3 (106499833); phosphatidate phosphatase LPIN: LPIN2 (106484636), LPIN3 (106488208), LPIN1 (106494727); diacylglycerol diphosphate phosphatase / phosphatidate phosphatase: PLPP5 (106493040), PLPP4 (106499015).
4) 1,2-Diacyl-sn-glycerol => Triacylglycerol. Triacylglycerol + CoA <=> 1,2-Diacyl-sn-glycerol + Acyl-CoA (R02251, EC 2.3.1.20). Catalysed by diacylglycerol O-acyltransferase 1: 106485793, DGAT1 (106487807); diacylglycerol O-acyltransferase 2: 106482698, 106486174, 106494604.

Acylglycerol degradation (module M00098, complete in this genome):
1) Triacylglycerol => 1,2-Diacyl-sn-glycerol. Triacylglycerol + H2O <=> 1,2-Diacyl-sn-glycerol + Fatty acid (R02250, EC 3.1.1.3). Catalysed by bile salt-stimulated lipase: CEL (106483759); pancreatic triacylglycerol lipase: 106489494; pancreatic lipase-related protein 3: 106489482, 106489483; patatin-like phospholipase domain-containing protein 2: 106488311, PNPLA2 (106490004); hepatic triacylglycerol lipase: LIPC (106496384); endothelial lipase: LIPG (106496328).
2) 1,2-Diacyl-sn-glycerol => 1-Acylglycerol. 1,2-Diacyl-sn-glycerol + H2O <=> 1-Acylglycerol + Fatty acid (R02687, EC 3.1.1.3). Catalysed by bile salt-stimulated lipase: CEL; pancreatic triacylglycerol lipase: 106489494; pancreatic lipase-related protein 3: 106489482, 106489483; patatin-like phospholipase domain-containing protein 2: 106488311, PNPLA2; hepatic triacylglycerol lipase: LIPC; endothelial lipase: LIPG.
3) 1-Acylglycerol => Glycerol. 1-Acylglycerol + H2O <=> Glycerol + Fatty acid (R01351, EC 3.1.1.23). Catalysed by acylglycerol lipase: MGLL (106492186).

Further reactions:
- Glycerol => sn-Glycerol 3-phosphate. ATP + Glycerol <=> ADP + sn-Glycerol 3-phosphate (R00847, EC 2.7.1.30). Catalysed by glycerol kinase: GK (106500167).
- 1-Acylglycerol => 1-Acyl-sn-glycerol 3-phosphate. ATP + 1-Acylglycerol <=> ADP + 1-Acyl-sn-glycerol 3-phosphate (R02757, EC 2.7.1.94). Catalysed by acylglycerol kinase: AGK (106488523).
- 1-Acylglycerol => 1,2-Diacyl-sn-glycerol. Acyl-CoA + 1-Acylglycerol <=> CoA + 1,2-Diacyl-sn-glycerol (R03755, EC 2.3.1.22). Catalysed by 2-acylglycerol O-acyltransferase 2: MOGAT2 (106500355); 2-acylglycerol O-acyltransferase 1: MOGAT1 (106485847).
- 1,2-Diacyl-sn-glycerol => Phosphatidate. ATP + 1,2-Diacyl-sn-glycerol <=> ADP + Phosphatidate (R02240, EC 2.7.1.107). Catalysed by diacylglycerol kinase (ATP): DGKB (106483565), DGKD (106484459), 106485603, DGKQ (106486904), DGKI (106488387), DGKH (106489247), DGKE (106493111), 106497401, DGKZ (106498296).
- Digalactosyl-diacylglycerol => 1,2-Diacyl-3-beta-D-galactosyl-sn-glycerol. Digalactosyl-diacylglycerol + H2O <=> 1,2-Diacyl-3-beta-D-galactosyl-sn-glycerol + D-Galactose (R04470, EC 3.2.1.22). Catalysed by alpha-galactosidase: 106484973, GLA (106484974).
- Triacylglycerol => Fatty acid + 1,2-Diacyl-sn-glycerol. Glycerol + Fatty acid <=> Triacylglycerol (R01350, EC 3.1.1.34). Catalysed by lipoprotein lipase: 106482500, 106495445.
- 1-Acylglycerol => 1,2-Diacyl-sn-glycerol. 2,3-Dehydroacyl-CoA + 1-Acylglycerol <=> CoA + 1,2-Diacyl-sn-glycerol (R03756, EC 2.3.1.22). Catalysed by 2-acylglycerol O-acyltransferase 2: MOGAT2; 2-acylglycerol O-acyltransferase 1: MOGAT1.
- Glycerone => Glycerone phosphate. ATP + Glycerone <=> ADP + Glycerone phosphate (R01011, EC 2.7.1.29). Catalysed by triose/dihydroxyacetone kinase / FAD-AMP lyase (cyclizing): TKFC (106494896).
- Glycerol <=> D-Glyceraldehyde. Glycerol + NAD+ <=> D-Glyceraldehyde + NADH + H+ (R01036, EC 1.1.1.21). Catalysed by aldehyde reductase: 106488285, 106488287, 106488362, 106488549, 106488550, 106488552.
- D-Glyceraldehyde <=> D-Glycerate. D-Glyceraldehyde + NAD+ + H2O <=> D-Glycerate + NADH + H+ (R01752, EC 1.2.1.3). Catalysed by aldehyde dehydrogenase (NAD+): ALDH2 (106492974), 106496029, 106496042; aldehyde dehydrogenase family 9 member A1: ALDH9A1 (106494013).
- D-Glycerate => 2-Phospho-D-glycerate. D-Glycerate + ATP <=> 2-Phospho-D-glycerate + ADP (R08572, EC 2.7.1.165). Catalysed by glycerate 2-kinase: GLYCTK (106487064).
- Glycerol <=> D-Glyceraldehyde. Glycerol + NADP+ <=> D-Glyceraldehyde + NADPH + H+ (R01041, EC 1.1.1.2, 1.1.1.21). Catalysed by alcohol dehydrogenase (NADP+): AKR1A1 (106485925); aldehyde reductase: 106488285, 106488287, 106488362, 106488549, 106488550, 106488552.

Compounds on the reference map, across all species:
UDP-glucose; Acyl-CoA; sn-Glycerol 3-phosphate; D-Glucose 1-phosphate; Glycerone phosphate; Glycerol; Fatty acid; Acyl-[acyl-carrier protein]; Glycerone; 3-Phospho-D-glycerate; D-Glycerate; Phosphatidate; Triacylglycerol; D-Glyceraldehyde; 2-Phospho-D-glycerate; 1,2-Diacyl-sn-glycerol; 1-Acyl-sn-glycerol 3-phosphate; 3-Hydroxypropanal; 1-Acylglycerol; Acyl phosphate; Propane-1,3-diol; 1,2-Diacyl-3-beta-D-galactosyl-sn-glycerol; 3-D-Glucosyl-1,2-diacylglycerol; 2-Acyl-3-O-(beta-D-galactosyl)-sn-glycerol; 1,2-Diacyl-3-[3-(alpha-D-N-acetylneuraminyl)-beta-D-galactosyl]-sn-glycerol; 3-beta-D-Galactosyl-sn-glycerol; Digalactosyl-diacylglycerol; Acyl1-monogalactosyl-diacylglycerol; Diglucosyldiacylglycerol; Glycerophosphoglycoglycerolipid; Lipoteichoic acid; 1,2-Diacyl-3-alpha-D-glucosyl-sn-glycerol; alpha-Kojibiosyldiacylglycerol; UDP-6-sulfoquinovose; Sulfoquinovosyldiacylglycerol; Glycerophosphoglycoglycerolipid; Lipoteichoic acid; 1,2-Diacyl-3-O-[beta-D-galactosyl-(1->6)-beta-D-galactosyl]-sn-glycerol

Modules complete in this genome:
- Acylglycerol degradation (M00098)
- Triacylglycerol biosynthesis (M00089)

Related pathways:
- Glycolysis / Gluconeogenesis; Fatty acid degradation; Glycerophospholipid metabolism
